Phospholipid biosynthesis in Leminorella richardii NCTC12151

Genome GCF_900478135.1 (Gammaproteobacteria); 8 of 8 orthologous groups present.

- PlsB, Glycerol-3-phosphate O-acyltransferase (COG2937; EC 2.3.1.15): DQM29_RS02170 (WP_111739091.1, 819 aa)
- PlsC, 1-acyl-sn-glycerol-3-phosphate acyltransferase (COG0204; EC 2.3.1.51): DQM29_RS00145 (WP_111738746.1, 302 aa), DQM29_RS03215 (WP_111739282.1, 718 aa), DQM29_RS10985 (WP_111740730.1, 212 aa), DQM29_RS13365 (WP_111741145.1, 248 aa), DQM29_RS17905 (WP_111741921.1, 272 aa)
- CdsA, CDP-diglyceride synthetase (COG0575; EC 2.7.7.41): DQM29_RS03480 (WP_111739328.1, 283 aa)
- Cls, Phosphatidylserine/phosphatidylglycerophosphate/cardiolipin synthase (COG1502; EC 2.7.8.8): DQM29_RS04060 (WP_111739432.1, 451 aa), DQM29_RS06670 (WP_111739961.1, 227 aa), DQM29_RS07155 (WP_111740049.1, 486 aa)
- Psd, Phosphatidylserine decarboxylase (COG0688; EC 4.1.1.65): DQM29_RS15225 (WP_111741474.1, 287 aa)
- PgsA, Phosphatidylglycerophosphate synthase (COG0558; EC 2.7.8.5): DQM29_RS07400 (WP_111740089.1, 182 aa), DQM29_RS10995 (WP_111740732.1, 199 aa)
- PgpA, Phosphatidylglycerophosphatase A (COG1267; EC 3.1.3.27): DQM29_RS03995 (WP_197708861.1, 162 aa)
- PgpB, Membrane-associated phospholipid phosphatase (COG0671; EC 3.1.3.27): DQM29_RS08115 (WP_170126510.1, 243 aa)
